Alpha-ribazole biosynthesis in Acetobacter oryzoeni

Class: Nucleoside biosynthesis. Proteins placed by automatic annotation (unreviewed entries).

Sub-pathway: alpha-ribazole from 5,6-dimethylbenzimidazole
Step 1 of 2: nicotinate-nucleotide--dimethylbenzimidazole phosphoribosyltransferase (EC 2.4.2.21). Genes: cobT (EOV40_010650, A0A5B9GIT0)
  5,6-dimethylbenzimidazole + nicotinate beta-D-ribonucleotide = alpha-ribazole 5'-phosphate + nicotinate + H(+) [RHEA:11196]
